Pathway: Sulfur metabolism - Sulfitobacter alexandrii
KEGG pathway suam00920
Organism: Sulfitobacter alexandrii (Prokaryotes > Bacteria > Alphaproteobacteria > Sulfitobacter)
Derived from the reference map by orthology, which does not show that the pathway is active here.
Class: Metabolism > Energy metabolism

Dimethylsulfoniopropionate (DMSP) degradation, demethylation pathway, DMSP => methanethiol (module M00990, partly present)
1. S,S-Dimethyl-beta-propiothetin => 3-(Methylthio)propanoate. Reaction R10333. No gene is listed for this step.
2. 3-(Methylthio)propanoate => 3-(Methylthio)propanoyl-CoA. ATP + 3-(Methylthio)propanoate + CoA <=> AMP + Diphosphate + 3-(Methylthio)propanoyl-CoA (R10820, EC 6.2.1.44). Catalysed by 3-(methylthio)propionyl---CoA ligase: BOO69_04290, BOO69_07970.
3. 3-(Methylthio)propanoyl-CoA => 3-(Methylthio)acryloyl-CoA. 3-(Methylthio)propanoyl-CoA + Acceptor <=> 3-(Methylthio)acryloyl-CoA + Reduced acceptor (R11130, EC 1.3.99.41). Catalysed by 3-(methylsulfanyl)propanoyl-CoA dehydrogenase: BOO69_03700, BOO69_04370.
4. 3-(Methylthio)acryloyl-CoA => Methanethiol + Acetaldehyde. 3-(Methylthio)acryloyl-CoA + 2 H2O <=> Acetaldehyde + Methanethiol + CoA + CO2 (R10936, EC 4.2.1.155). Catalysed by (methylthio)acryloyl-CoA hydratase: BOO69_11775.

Further reactions
* Sulfate <=> Adenylyl sulfate. ATP + Sulfate <=> Diphosphate + Adenylyl sulfate (R00529, EC 2.7.7.4). Catalysed by sulfate adenylyltransferase: BOO69_04090.
* 3'-Phosphoadenylyl sulfate => Sulfite. Thioredoxin + 3'-Phosphoadenylyl sulfate <=> Thioredoxin disulfide + Sulfite + Adenosine 3',5'-bisphosphate (R02021, EC 1.8.4.8). Catalysed by phosphoadenosine phosphosulfate reductase: BOO69_07025.
* Sulfite <=> Hydrogen sulfide. Hydrogen sulfide + 3 NADP+ + 3 H2O <=> Sulfite + 3 NADPH + 3 H+ (R00858, EC 1.8.1.2). Catalysed by sulfite reductase (NADPH) hemoprotein beta-component: BOO69_07030.
* L-Serine => O-Acetyl-L-serine. L-Serine + Acetyl-CoA <=> O-Acetyl-L-serine + CoA (R00586, EC 2.3.1.30). Catalysed by serine O-acetyltransferase: BOO69_10575.
* Thiosulfate => Sulfate. Thiosulfate + 5 H2O + 8 Ferricytochrome c <=> 2 Sulfate + 8 Ferrocytochrome c + 10 H+ (R10151). Catalysed by S-sulfosulfanyl-L-cysteine sulfohydrolase: BOO69_10885.
* S,S-Dimethyl-beta-propiothetin <=> Dimethyl sulfide + Acrylic acid (R02574, EC 4.4.1.3). Catalysed by dimethylpropiothetin dethiomethylase: BOO69_05300; dimethylpropiothetin dethiomethylase: BOO69_11425.
* 3'-Phosphoadenylyl sulfate => Adenylyl sulfate. 3'-Phosphoadenylyl sulfate + H2O <=> Adenylyl sulfate + Orthophosphate (R00508, EC 3.1.3.7). Catalysed by 3'(2'), 5'-bisphosphate nucleotidase: BOO69_18415.
* O-Succinyl-L-homoserine + Hydrogen sulfide => Succinate + L-Homocysteine. O-Succinyl-L-homoserine + Hydrogen sulfide <=> L-Homocysteine + Succinate (R01288, EC 2.5.1.48, 2.5.1.-). Catalysed by cystathionine gamma-synthase: BOO69_11430; O-succinylhomoserine sulfhydrylase: BOO69_05940.
* Sulfite => Sulfate. Sulfite + Quinone + H2O <=> Sulfate + Hydroquinone (R11487, EC 1.8.5.6). Catalysed by sulfite dehydrogenase (quinone) subunit SoeA: BOO69_01240; sulfite dehydrogenase (quinone) subunit SoeB: BOO69_01235; sulfite dehydrogenase (quinone) subunit SoeC: BOO69_01230.
* Thiosulfate => Sulfite. Thiosulfate + Cyanide ion <=> Sulfite + Thiocyanate (R01931, EC 2.8.1.1). Catalysed by thiosulfate/3-mercaptopyruvate sulfurtransferase: sseA (BOO69_01010).
* L-Homoserine => O-Succinyl-L-homoserine. Succinyl-CoA + L-Homoserine <=> CoA + O-Succinyl-L-homoserine (R01777, EC 2.3.1.46). Catalysed by homoserine O-succinyltransferase/O-acetyltransferase: BOO69_07625.
* Alkanesulfonate => Sulfite. Alkanesulfonate + Reduced FMN + Oxygen <=> Aldehyde + FMN + Sulfite + H2O (R07210, EC 1.14.14.5). Catalysed by FMN reductase: BOO69_22155.
* Methanesulfonic acid => Sulfite. Methanesulfonic acid + Reduced FMN + Oxygen <=> FMN + Sulfite + H2O + Formaldehyde (R10206, EC 1.14.14.34, 1.14.14.5). Catalysed by FMN reductase: BOO69_22155.

Other genes on the map
* BOO69_01280: taurine ABC transporter substrate-binding protein [K15551]
* BOO69_01290: taurine ABC transporter permease [K15552]
* BOO69_01285: taurine ABC transporter ATP-binding protein [K10831; EC 7.6.2.7]
* BOO69_09055: cysteine synthase

Modules complete in this genome
* Cysteine biosynthesis, serine => cysteine (M00021)
